Cofactor and Prosthetic Group Biosynthesis in Coleofasciculus chthonoplastes PCC 7420
Subsystem of EMBL GEMs Coleofasciculus chthonoplastes PCC 7420, a genome-scale metabolic model of Coleofasciculus chthonoplastes PCC 7420. It holds 121 reactions and 112 genes.
The model file names no subsystems; reactions are grouped by the subsystem or pathway that their identifiers have in BiGG, VMH, KEGG or MetaCyc, so a group may be only a fragment of its pathway.

1. 4-Hydroxy-L-threonine kinase (4HTHRK), EC 2.7.1
   4-Hydroxy-L-threonine + ATP => ADP + H+ + O-Phospho-4-hydroxy-L-threonine  (cytosol)

2. Pyridoxine 5'-phosphate synthase (PDX5PS)
   1-deoxy-D-xylulose 5-phosphate + Nicotinamide adenine dinucleotide + O-Phospho-4-hydroxy-L-threonine => CO2 + H+ + 2 H2O + Nicotinamide adenine dinucleotide - reduced + Pyridoxine 5'-phosphate + Phosphate  (cytosol)
   Genes: WP_006104702.1

3. Pyridoxine 5'-phosphate oxidase (PDX5POi), EC 1.4.3.5
   O2 + Pyridoxine 5'-phosphate => Hydrogen peroxide + Pyridoxal 5'-phosphate  (cytosol)
   Genes: WP_006099769.1 or WP_006099963.1 or WP_006101561.1

4. Alanine transaminase (ALATA_L2)
   L-Alanine + Pyridoxal 5'-phosphate => Pyridoxamine 5'-phosphate + Pyruvate  (cytosol)

5. Hypothetical enyme (HYPOE), EC 3.1.3.74
   H2O + Pyridoxamine 5'-phosphate => Phosphate + Pyridoxamine  (cytosol)
   Genes: WP_006101929.1

6. Pyridoxamine 5'-phosphate oxidase (PYAM5PO), EC 1.4.3.5
   H2O + O2 + Pyridoxamine 5'-phosphate => Hydrogen peroxide + Ammonium + Pyridoxal 5'-phosphate  (cytosol)
   Genes: WP_006099769.1 or WP_006099963.1 or WP_006101561.1

7. Pyridoxal 5-phosphate phosphatase (PYDXPP), EC 3.1.3.74
   H2O + Pyridoxal 5'-phosphate => Phosphate + Pyridoxal  (cytosol)
   Genes: WP_006101929.1 or WP_006104603.1

8. Pyridoxal kinase (PYDXK), EC 2.7.1.35
   ATP + Pyridoxal => ADP + H+ + Pyridoxal 5'-phosphate  (cytosol)

9. 1-deoxy-D-xylulose 5-phosphate synthase (DXPS), EC 2.2.1.7
   Glyceraldehyde 3-phosphate + H+ + Pyruvate => CO2 + 1-deoxy-D-xylulose 5-phosphate  (cytosol)
   Genes: WP_006104327.1

10. 1-deoxy-D-xylulose reductoisomerase (DXPRIi), EC 1.1.1.267
   1-deoxy-D-xylulose 5-phosphate + H+ + Nicotinamide adenine dinucleotide phosphate - reduced => 2-C-methyl-D-erythritol 4-phosphate + Nicotinamide adenine dinucleotide phosphate  (cytosol)
   Genes: WP_006105793.1

11. 2-C-methyl-D-erythritol 4-phosphate cytidylyltransferase (MEPCT), EC 2.7.7.60
   2-C-methyl-D-erythritol 4-phosphate + CTP + H+ => 4-(cytidine 5'-diphospho)-2-C-methyl-D-erythritol + Diphosphate  (cytosol)
   Genes: WP_006105687.1

12. 4-(cytidine 5'-diphospho)-2-C-methyl-D-erythritol kinase (CDPMEK), EC 2.7.1.148
   4-(cytidine 5'-diphospho)-2-C-methyl-D-erythritol + ATP => 2-phospho-4-(cytidine 5'-diphospho)-2-C-methyl-D-erythritol + ADP + H+  (cytosol)
   Genes: WP_006105515.1

13. 2-C-methyl-D-erythritol 2,4-cyclodiphosphate synthase (MECDPS), EC 4.6.1.12
   2-phospho-4-(cytidine 5'-diphospho)-2-C-methyl-D-erythritol => 2-C-methyl-D-erythritol 2,4-cyclodiphosphate + CMP  (cytosol)
   Genes: WP_006098202.1

14. Thiazole phosphate synthesis (THZPSN)
   ATP + L-Cysteine + 1-deoxy-D-xylulose 5-phosphate + L-Tyrosine => 4-Methyl-5-(2-phosphoethyl)-thiazole + L-Alanine + AMP + CO2 + H+ + H2O + Diphosphate + 4-Hydroxy-benzyl alcohol  (cytosol)
   Genes: WP_006104261.1 or WP_006104663.1

15. Thiamine-phosphate diphosphorylase (TMPPP), EC 2.5.1.3
   2-Methyl-4-amino-5-hydroxymethylpyrimidine diphosphate + 4-Methyl-5-(2-phosphoethyl)-thiazole + H+ => Diphosphate + Thiamin monophosphate  (cytosol)
   Genes: WP_006104291.1 or WP_006106230.1

16. Thiamine-phosphate kinase (TMPK), EC 2.7.4.16
   ATP + Thiamin monophosphate => ADP + Thiamine diphosphate  (cytosol)
   Genes: WP_006104025.1

17. 2-oxoglutarate decarboxylase (OXGDC2), EC 4.1.1.71
   2-Oxoglutarate + H+ + Thiamine diphosphate => CO2 + Succinate semialdehyde-thiamin diphosphate anion  (cytosol)
   Genes: WP_006106207.1

18. 2-succinyl-6-hydroxy-2,4-cyclohexadiene 1-carboxylate synthase (SHCHCS2)
   Isochorismate + Succinate semialdehyde-thiamin diphosphate anion => 2-Succinyl-6-hydroxy-2,4-cyclohexadiene-1-carboxylate + Pyruvate + Thiamine diphosphate  (cytosol)
   Genes: WP_006106207.1

19. O-succinylbenzoate-CoA synthase (SUCBZS), EC 4.2.1.113
   2-Succinyl-6-hydroxy-2,4-cyclohexadiene-1-carboxylate => H2O + O-Succinylbenzoate  (cytosol)
   Genes: WP_006103893.1

20. O-succinylbenzoate-CoA ligase (SUCBZL), EC 6.2.1.26
   ATP + Coenzyme A + O-Succinylbenzoate => AMP + Diphosphate + O-Succinylbenzoyl-CoA  (cytosol)
   Genes: WP_006104079.1

21. Naphthoate synthase (NPHS), EC 4.1.3.36
   O-Succinylbenzoyl-CoA => Coenzyme A + 1,4-Dihydroxy-2-naphthoate  (cytosol)
   Genes: WP_006105509.1

22. 1,4-dihydroxy-2-naphthoate octaprenyltransferase (DHNAOT)
   1,4-Dihydroxy-2-naphthoate + All-trans-Octaprenyl diphosphate => 2-Demethylmenaquinone 8 + CO2 + H+ + Diphosphate  (cytosol)

23. Acidphosphatase (THMDP), EC 3.1.3.2
   2 H2O + Thiamine diphosphate => H+ + 2 Phosphate + Thiamin  (cytosol)

24. Pyridoxine 5-phosphate phosphatase (PDXPP), EC 3.1.3.74
   H2O + Pyridoxine 5'-phosphate => Phosphate + Pyridoxine  (cytosol)
   Genes: WP_006101929.1 or WP_006104603.1

25. Pyridoxine kinase (PYDXNK), EC 2.7.1.35
   ATP + Pyridoxine => ADP + H+ + Pyridoxine 5'-phosphate  (cytosol)

26. 4-aminobenzoate synthase (ADCL), EC 4.1.3.38
   4-amino-4-deoxychorismate => 4-Aminobenzoate + H+ + Pyruvate  (cytosol)
   Genes: WP_006102081.1

27. S-adenosylmethione:2-demthylmenaquinole methyltransferase (menaquinone 8) (AMMQLT8), EC 2.1.1.163
   2-Demethylmenaquinol 8 + S-Adenosyl-L-methionine => S-Adenosyl-L-homocysteine + H+ + Menaquinol 8  (cytosol)
   Genes: WP_006101449.1 or WP_006104372.1

28. 5-amino-6-(5-phosphoribosylamino)uracil reductase (APRAUR), EC 1.1.1.193
   5-Amino-6-(5'-phosphoribosylamino)uracil + H+ + Nicotinamide adenine dinucleotide phosphate - reduced => 5-Amino-6-(5'-phosphoribitylamino)uracil + Nicotinamide adenine dinucleotide phosphate  (cytosol)
   Genes: WP_006098965.1

29. Pyrimidine phosphatase (PMDPHT), EC 3.1.3.-
   5-Amino-6-(5'-phosphoribitylamino)uracil + H2O => 4-(1-D-Ribitylamino)-5-aminouracil + Phosphate  (cytosol)

30. Riboflavin synthase (RBFSa), EC 2.5.1.78
   4-(1-D-Ribitylamino)-5-aminouracil + 3,4-dihydroxy-2-butanone 4-phosphate => 6,7-Dimethyl-8-(1-D-ribityl)lumazine + 2 H2O + Phosphate  (cytosol)
   Genes: WP_044208144.1

31. Riboflavin synthase (RBFSb), EC 2.5.1.9
   2 6,7-Dimethyl-8-(1-D-ribityl)lumazine => 4-(1-D-Ribitylamino)-5-aminouracil + Riboflavin  (cytosol)
   Genes: WP_006103543.1

32. Flavin reductase (NAD) (FLVRx), EC 1.5.1.41
   H+ + Nicotinamide adenine dinucleotide - reduced + Riboflavin => Nicotinamide adenine dinucleotide + Reduced riboflavin  (cytosol)
   Genes: WP_006106264.1

33. Riboflavin kinase (RBFK), EC 2.7.1.26
   ATP + Riboflavin => ADP + FMN + H+  (cytosol)
   Genes: WP_006106240.1

34. FMN adenylyltransferase (FMNAT), EC 2.7.7.2
   ATP + FMN + H+ => Flavin adenine dinucleotide oxidized + Diphosphate  (cytosol)
   Genes: WP_006106240.1

35. FMN reductase (FMNRx), EC 1.5.1.42
   FMN + H+ + Nicotinamide adenine dinucleotide - reduced => Reduced FMN + Nicotinamide adenine dinucleotide  (cytosol)
   Genes: WP_006101053.1

36. Aspartate 1-decarboxylase (ASP1DC), EC 4.1.1.15
   L-Aspartate + H+ => Beta-Alanine + CO2  (cytosol)
   Genes: WP_006099727.1

37. Pantothenate synthase (PANTS), EC 6.3.2.1
   Beta-Alanine + ATP + (R)-Pantoate => AMP + H+ + (R)-Pantothenate + Diphosphate  (cytosol)
   Genes: WP_006106024.1

38. Pantothenate kinase (PNTK), EC 2.7.1.33
   ATP + (R)-Pantothenate => D-4'-Phosphopantothenate + ADP + H+  (cytosol)
   Genes: WP_006100542.1

39. L-aspartate oxidase (ASPO3)
   L-Aspartate + Ubiquinone-8 => H+ + Iminoaspartate + Ubiquinol-8  (cytosol)
   Genes: WP_006104014.1

40. Quinolinate synthase (QULNS), EC 2.5.1.72
   Dihydroxyacetone phosphate + Iminoaspartate => 2 H2O + Phosphate + Quinolinate  (cytosol)
   Genes: WP_006099954.1

41. Nicotinate-nucleotide diphosphorylase (carboxylating) (NNDPR), EC 2.4.2.19
   2 H+ + 5-Phospho-alpha-D-ribose 1-diphosphate + Quinolinate => CO2 + Nicotinate D-ribonucleotide + Diphosphate  (cytosol)
   Genes: WP_006098811.1 or WP_044209903.1

42. L-aspartate oxidase (ASPO4)
   L-Aspartate + Menaquinone 8 => H+ + Iminoaspartate + Menaquinol 8  (cytosol)
   Genes: WP_006104014.1

43. L-aspartate oxidase (ASPO5), EC 1.5.99
   L-Aspartate + Fumarate => H+ + Iminoaspartate + Succinate  (cytosol)
   Genes: WP_006104014.1

44. L-aspartate oxidase (ASPO6), EC 1.4.3.16
   L-Aspartate + O2 => H+ + Hydrogen peroxide + Iminoaspartate  (cytosol)
   Genes: WP_006104014.1

45. Biotin synthase (BTS3r), EC 2.8.1.6
   Dethiobiotin + 2 Sulfur <=> Biotin + Hydrogen sulfide  (cytosol)

46. Biotin synthase (BTS4), EC 2.8.1.6
   S-Adenosyl-L-methionine + Dethiobiotin + Sulfur => Biotin + 5'-Deoxyadenosine + H+ + L-Methionine  (cytosol)
   Genes: WP_044208869.1

47. 5'-deoxyadenosine nuclosidase (5DOAN)
   5'-Deoxyadenosine + H2O => 5'-deoxyribose + Adenine  (cytosol)

48. Chorismate pyruvate lyase (CHRPL), EC 4.1.3.40
   Chorismate => 4-Hydroxybenzoate + Pyruvate  (cytosol)
   Genes: WP_006099444.1

49. Hydroxybenzoate octaprenyltransferase (HBZOPT), EC 2.5.1.39
   4-Hydroxybenzoate + All-trans-Octaprenyl diphosphate => 3-Octaprenyl-4-hydroxybenzoate + Diphosphate  (cytosol)
   Genes: WP_006106486.1

50. Octaprenyl-hydroxybenzoate decarboxylase (OPHBDC), EC 4.1.1.98
   3-Octaprenyl-4-hydroxybenzoate + H+ => 2-Octaprenylphenol + CO2  (cytosol)
   Genes: WP_006101274.1 or WP_006101857.1

51. 2-Octaprenylphenol hydroxylase (OPHHX)
   2-Octaprenylphenol + 0.5 O2 => 2-Octaprenyl-6-hydroxyphenol  (cytosol)
   Genes: WP_006102239.1

52. 3,4-Dihydroxy-2-butanone-4-phosphate synthase (DB4PS), EC 4.1.99.12
   D-Ribulose 5-phosphate => 3,4-dihydroxy-2-butanone 4-phosphate + Formate + H+  (cytosol)
   Genes: WP_044204156.1 or WP_044210584.1

53. Dihydrofolate synthase (DHFS), EC 6.3.2.17
   ATP + Dihydropteroate + L-Glutamate => ADP + 7,8-Dihydrofolate + H+ + Phosphate  (cytosol)
   Genes: WP_006104282.1 or WP_044204680.1

54. Dihydrofolate reductase (DHFR), EC 1.5.1.3
   7,8-Dihydrofolate + H+ + Nicotinamide adenine dinucleotide phosphate - reduced <=> Nicotinamide adenine dinucleotide phosphate + 5,6,7,8-Tetrahydrofolate  (cytosol)

55. 1-hydroxy-2-methyl-2-(E)-butenyl 4-diphosphate reductase (dmpp) (DMPPS), EC 1.17.1.2
   H+ + 1-hydroxy-2-methyl-2-(E)-butenyl 4-diphosphate + Nicotinamide adenine dinucleotide - reduced => Dimethylallyl diphosphate + H2O + Nicotinamide adenine dinucleotide  (cytosol)
   Genes: WP_006104517.1

56. Dimethylallyltranstransferase (DMATT), EC 2.5.1.1
   Dimethylallyl diphosphate + Isopentenyl diphosphate => Geranyl diphosphate + Diphosphate  (cytosol)
   Genes: WP_006097808.1 or WP_006102917.1 or WP_083798919.1

57. Geranyltranstransferase (GRTT), EC 2.5.1.10
   Geranyl diphosphate + Isopentenyl diphosphate => Farnesyl diphosphate + Diphosphate  (cytosol)
   Genes: WP_006102917.1 or WP_044208590.1 or WP_083798919.1

58. Heme O synthase (HEMEOS), EC 2.5.1.-
   Farnesyl diphosphate + H2O + Protoheme => Heme O + Diphosphate  (cytosol)
   Genes: WP_044206849.1

59. Octaprenyl pyrophosphate synthase (OCTDPS), EC 2.5.1.90
   Farnesyl diphosphate + 5 Isopentenyl diphosphate => All-trans-Octaprenyl diphosphate + 5 Diphosphate  (cytosol)
   Genes: WP_006102917.1

60. Isopentenyl-diphosphate D-isomerase (IPDDI), EC 5.3.3.2
   Isopentenyl diphosphate <=> Dimethylallyl diphosphate  (cytosol)
   Genes: WP_006098952.1

61. GDP diphosphokinase (GDPDPK), EC 2.7.6.5
   ATP + GDP => AMP + H+ + Guanosine 3',5'-bis(diphosphate)  (cytosol)
   Genes: WP_006103393.1 or WP_006103503.1

62. Guanosine-3',5'-bis(diphosphate) 3'-diphosphatase (PPGPPDP), EC 3.1.7.2
   H2O + Guanosine 3',5'-bis(diphosphate) => GDP + Diphosphate  (cytosol)
   Genes: WP_006103393.1

63. Gamma-glutamylcysteine synthetase (GLUCYS), EC 6.3.2.2
   ATP + L-Cysteine + L-Glutamate => ADP + Gamma-L-Glutamyl-L-cysteine + H+ + Phosphate  (cytosol)
   Genes: WP_006098589.1

64. Glutathione synthetase (GTHS), EC 6.3.2.3
   ATP + Gamma-L-Glutamyl-L-cysteine + Glycine => ADP + Reduced glutathione + H+ + Phosphate  (cytosol)
   Genes: WP_006106235.1

65. Formaldehyde glutathione ligase (spontaneous) (FALGTHLs), EC 4.4.1.22
   Formaldehyde + Reduced glutathione <=> Hydroxymethylglutathione  (cytosol)
   Genes: none (spontaneous)

66. Formaldehyde dehydrogenase (FALDH2), EC 1.1.1, 1.1.1.284
   Hydroxymethylglutathione + Nicotinamide adenine dinucleotide <=> S-Formylglutathione + H+ + Nicotinamide adenine dinucleotide - reduced  (cytosol)
   Genes: WP_006101086.1

67. S-Formylglutathione hydralase (SFGTHi), EC 3.1.2.12
   S-Formylglutathione + H2O => Formate + Reduced glutathione + H+  (cytosol)
   Genes: WP_006105704.1

68. Glutathione oxidoreductase (GTHOr), EC 1.8.1.7
   Oxidized glutathione + H+ + Nicotinamide adenine dinucleotide phosphate - reduced <=> 2 Reduced glutathione + Nicotinamide adenine dinucleotide phosphate  (cytosol)
   Genes: WP_006100513.1 or WP_044210602.1

69. Glutathione hydralase (periplasmic) (GTHRDHpp), EC 3.4.19, 3.4.19.13
   Reduced glutathione + H2O => Cys-Gly + L-Glutamate  (periplasm)
   Genes: WP_006098589.1 or WP_006102194.1

70. GTP cyclohydrolase I (GTPCI), EC 3.5.4.16
   GTP + H2O => 2-Amino-4-hydroxy-6-(erythro-1,2,3-trihydroxypropyl)dihydropteridine triphosphate + Formate + H+  (cytosol)
   Genes: WP_006100434.1 or WP_044207658.1

71. Dihydroneopterin triphosphate pyrophosphatase (DNTPPA), EC 3.6.1.67
   2-Amino-4-hydroxy-6-(erythro-1,2,3-trihydroxypropyl)dihydropteridine triphosphate + H2O => Dihydroneopterin monophosphate + H+ + Diphosphate  (cytosol)
   Genes: WP_006097919.1 or WP_006101877.1 or WP_044207567.1

72. Dihydroneopterin monophosphate dephosphorylase (DNMPPA), EC 3.6.1.-
   Dihydroneopterin monophosphate + H2O => Dihydroneopterin + Phosphate  (cytosol)
   Genes: WP_006101813.1 or WP_044207567.1

73. GTP diphosphokinase (GTPDPK), EC 2.7.6.5
   ATP + GTP => AMP + Guanosine 3'-diphosphate 5'-triphosphate + H+  (cytosol)
   Genes: WP_006103393.1 or WP_006103503.1

74. Guanosine 3'-diphosphate 5'-triphosphate 3'-diphosphatase (GDPTPDP), EC 3.1.7.2
   Guanosine 3'-diphosphate 5'-triphosphate + H2O => GTP + Diphosphate  (cytosol)
   Genes: WP_006103393.1

75. Hydroxyethylthiazole kinase (HETZK), EC 2.7.1.50
   4-Methyl-5-(2-hydroxyethyl)-thiazole + ATP => 4-Methyl-5-(2-phosphoethyl)-thiazole + ADP + H+  (cytosol)

76. Hydroxymethylpyrimidine kinase (ATP) (HMPK1), EC 2.7.1.49
   4-Amino-5-hydroxymethyl-2-methylpyrimidine + ATP => 4-Amino-2-methyl-5-phosphomethylpyrimidine + ADP + H+  (cytosol)
   Genes: WP_006106230.1

77. Phosphomethylpyrimidine kinase (PMPK), EC 2.7.4.7
   4-Amino-2-methyl-5-phosphomethylpyrimidine + ATP => 2-Methyl-4-amino-5-hydroxymethylpyrimidine diphosphate + ADP  (cytosol)
   Genes: WP_006106230.1

78. Isochorismate synthase (ICHORS), EC 5.4.4.2
   Chorismate <=> Isochorismate  (cytosol)
   Genes: WP_044204072.1

79. Isochorismatase (ICHORT), EC 3.3.2.1
   H2O + Isochorismate => 2,3-Dihydro-2,3-dihydroxybenzoate + Pyruvate  (cytosol)
   Genes: WP_006099632.1

80. 2,3-dihydro-2,3-dihydroxybenzoate dehydrogenase (DHBD), EC 1.3.1.28
   2,3-Dihydro-2,3-dihydroxybenzoate + Nicotinamide adenine dinucleotide <=> 2,3-Dihydroxybenzoate + H+ + Nicotinamide adenine dinucleotide - reduced  (cytosol)

81. 2,3-dihydroxybenzoate adenylate synthase (DHBS), EC 2.7.7.58
   2,3-Dihydroxybenzoate + ATP + H+ => (2,3-Dihydroxybenzoyl)adenylate + Diphosphate  (cytosol)

82. Enterochelin synthase (ENTCS_1)
   3 (2,3-Dihydroxybenzoyl)adenylate + 3 L-seryl-AMP => 6 AMP + Enterochelin + 6 H+  (cytosol)

83. 1-hydroxy-2-methyl-2-(E)-butenyl 4-diphosphate reductase (ipdp) (IPDPS), EC 1.17.1.2
   H+ + 1-hydroxy-2-methyl-2-(E)-butenyl 4-diphosphate + Nicotinamide adenine dinucleotide - reduced => H2O + Isopentenyl diphosphate + Nicotinamide adenine dinucleotide  (cytosol)
   Genes: WP_006104517.1

84. Lipoyl(octanoyl) transferase (LIPOCT)
   H+ + Octanoyl-ACP (n-C8:0ACP) => Acyl carrier protein + Octanoate (protein bound)  (cytosol)
   Genes: WP_006103173.1

85. Lipoate synthase (LIPOS)
   [4Fe-4S] iron-sulfur cluster + 2 S-Adenosyl-L-methionine + H+ + Nicotinamide adenine dinucleotide + Octanoate (protein bound) => [2Fe-2S] iron-sulfur cluster + 2 5'-Deoxyadenosine + 2 Fe2+ + Lipoate (protein bound) + 2 L-Methionine + Nicotinamide adenine dinucleotide - reduced  (cytosol)
   Genes: WP_006098315.1

86. Biotin synthase (BTS5)
   [2Fe-2S] iron-sulfur cluster + S-Adenosyl-L-methionine + Dethiobiotin => [2Fe-1S] desulfurated iron-sulfur cluster + Biotin + 5'-Deoxyadenosine + H+ + L-Methionine  (cytosol)

87. ISC [2Fe-2S] regeneration (I2FE2SR)
   [2Fe-1S] desulfurated iron-sulfur cluster + IscS with bound sulfur + IscU scaffold protein => 4 H+ + IscS sulfur acceptor protein + IscU with bound [2Fe-2S] cluster  (cytosol)
   Genes: (WP_006098912.1 and WP_006098987.1) or (WP_006098987.1 and WP_006101098.1) or (WP_006099346.1 and WP_006103240.1)

88. ISC Cysteine desulfuration (ICYSDS)
   L-Cysteine + IscS sulfur acceptor protein => L-Alanine + IscS with bound sulfur  (cytosol)
   Genes: WP_006098912.1 or WP_006101098.1 or WP_006103240.1

89. ISC [2Fe-2S] Synthesis II (I2FE2SS2)
   Flavin adenine dinucleotide reduced + 2 Fe2+ + 2 IscS with bound sulfur + IscU with bound [2Fe-2S] cluster => Flavin adenine dinucleotide oxidized + 6 H+ + 2 IscS sulfur acceptor protein + IscU with two bound [2Fe-2S] clusters  (cytosol)
   Genes: (WP_006098912.1 and WP_006098987.1) or (WP_006098987.1 and WP_006101098.1)

90. ISC [4Fe-4S] Reduction (I4FE4SR)
   Flavin adenine dinucleotide reduced + 2 H+ + IscU with two bound [2Fe-2S] clusters => Flavin adenine dinucleotide oxidized + IscU with bound [4Fe-4S] cluster  (cytosol)
   Genes: WP_006099346.1 or (WP_006098912.1 and WP_006098987.1) or (WP_006098987.1 and WP_006101098.1)

91. ISC [4Fe-4S] Transfer (I4FE4ST)
   4 H+ + IscU with bound [4Fe-4S] cluster => [4Fe-4S] iron-sulfur cluster + IscU scaffold protein  (cytosol)
   Genes: (WP_006098912.1 and WP_006098987.1) or (WP_006098987.1 and WP_006101098.1) or (WP_006099346.1 and WP_006103249.1)

92. ISC [2Fe-2S] Transfer (I2FE2ST)
   4 H+ + IscU with bound [2Fe-2S] cluster => [2Fe-2S] iron-sulfur cluster + IscU scaffold protein  (cytosol)
   Genes: (WP_006098912.1 and WP_006098987.1) or (WP_006098987.1 and WP_006101098.1) or (WP_006099346.1 and WP_006103249.1)

93. SUF [2Fe-2S] regeneration (S2FE2SR)
   [2Fe-1S] desulfurated iron-sulfur cluster + ATP + H2O + SufBCD scaffold complex + SufSE with bound sulfur => ADP + 5 H+ + Phosphate + SufBCD with bound [2Fe-2S] cluster + SufSE sulfur acceptor complex  (cytosol)
   Genes: WP_006101632.1 and WP_006101706.1 and WP_006101721.1 and WP_006104027.1 and WP_006105808.1

94. SUF [2Fe-2S] Transfer (S2FE2ST)
   4 H+ + SufBCD with bound [2Fe-2S] cluster => [2Fe-2S] iron-sulfur cluster + SufBCD scaffold complex  (cytosol)

95. SUF Cysteine desulfuration (SCYSDS)
   L-Cysteine + SufSE sulfur acceptor complex => L-Alanine + SufSE with bound sulfur  (cytosol)
   Genes: WP_006104027.1 and WP_006105808.1

96. Ferrochelatase (FCLT), EC 4.99.1.1
   Fe2+ + Protoporphyrin => 2 H+ + Protoheme  (cytosol)
   Genes: WP_044204244.1

97. Sirohydrochlorin ferrochelatase (SHCHF), EC 4.99.1.4
   Fe2+ + Sirohydrochlorin => 3 H+ + Siroheme  (cytosol)
   Genes: WP_006102755.1

98. 3-methyl-2-oxobutanoate hydroxymethyltransferase (MOHMT), EC 2.1.2.11
   3-Methyl-2-oxobutanoate + H2O + 5,10-Methylenetetrahydrofolate => 2-Dehydropantoate + 5,6,7,8-Tetrahydrofolate  (cytosol)
   Genes: WP_006098010.1

99. 2-dehydropantoate 2-reductase (DPR), EC 1.1.1.169
   2-Dehydropantoate + H+ + Nicotinamide adenine dinucleotide phosphate - reduced => Nicotinamide adenine dinucleotide phosphate + (R)-Pantoate  (cytosol)
   Genes: WP_006103611.1 or WP_044207242.1

100. NAD diphosphatase (NADDP), EC 3.6.1.9
   H2O + Nicotinamide adenine dinucleotide => AMP + 2 H+ + NMN  (cytosol)
   Genes: WP_006099986.1

101. Nicotinamide-nucleotide adenylyltransferase (NMNAT), EC 2.7.7.18
   ATP + H+ + NMN => Nicotinamide adenine dinucleotide + Diphosphate  (cytosol)

102. NAD kinase (NADK), EC 2.7.1.23
   ATP + Nicotinamide adenine dinucleotide => ADP + H+ + Nicotinamide adenine dinucleotide phosphate  (cytosol)
   Genes: WP_006104073.1 or WP_006104751.1

103. NAD synthase (nh3) (NADS1), EC 6.3.1.5
   ATP + Deamino-NAD+ + Ammonium => AMP + H+ + Nicotinamide adenine dinucleotide + Diphosphate  (cytosol)
   Genes: WP_006099361.1

104. Nicotinic acid mononucleotide pyrophosphorylase (NAMNPP), EC 6.3.4.21
   ATP + H2O + Nicotinate + 5-Phospho-alpha-D-ribose 1-diphosphate => ADP + Nicotinate D-ribonucleotide + Phosphate + Diphosphate  (cytosol)
   Genes: WP_006102671.1

105. Phosphopantothenoylcysteine decarboxylase (PPCDC), EC 4.1.1.36
   N-((R)-4-Phosphopantothenoyl)-L-cysteine + H+ => CO2 + Pantetheine 4'-phosphate  (cytosol)
   Genes: WP_006098707.1

106. Pantetheine-phosphate adenylyltransferase (PTPATi), EC 2.7.7.3
   ATP + H+ + Pantetheine 4'-phosphate => Dephospho-CoA + Diphosphate  (cytosol)
   Genes: WP_006102623.1

107. Dephospho-CoA kinase (DPCOAK), EC 2.7.1.24
   ATP + Dephospho-CoA => ADP + Coenzyme A + H+  (cytosol)
   Genes: WP_044208787.1

108. Ribosylnicotinamide kinase (RNMK), EC 2.7.1.22
   ATP + N Ribosylnicotinamide C11H15N2O5 => ADP + H+ + NMN  (cytosol)
   Genes: WP_006101248.1

109. (L-seryl)adenylate synthase (SERASr)
   ATP + H+ + L-Serine <=> Diphosphate + L-seryl-AMP  (cytosol)
   Genes: WP_006103841.1

110. Coproporphyrinogen oxidase (O2 required) (CPPPGO), EC 1.3.3.3
   Coproporphyrinogen III + 2 H+ + O2 => 2 CO2 + 2 H2O + Protoporphyrinogen IX  (cytosol)
   Genes: WP_006102436.1 or WP_006103172.1 or WP_044207420.1

111. Protoporphyrinogen oxidase (aerobic) (PPPGO), EC 1.3.3.4
   1.5 O2 + Protoporphyrinogen IX => 3 H2O + Protoporphyrin  (cytosol)
   Genes: WP_006100166.1 or WP_006103728.1

112. Glutamate-1-semialdehyde aminotransferase (G1SAT), EC 5.4.3.8
   L-Glutamate 1-semialdehyde <=> 5-Amino-4-oxopentanoate  (cytosol)
   Genes: WP_006097990.1 or WP_006099428.1

113. Porphobilinogen synthase (PPBNGS), EC 4.2.1.24
   2 5-Amino-4-oxopentanoate => H+ + 2 H2O + Porphobilinogen  (cytosol)
   Genes: WP_006105932.1

114. Hydroxymethylbilane synthase (HMBS), EC 4.3.1.8
   H2O + 4 Porphobilinogen => Hydroxymethylbilane + 4 Ammonium  (cytosol)
   Genes: WP_006102681.1

115. Uroporphyrinogen-III synthase (UPP3S), EC 4.2.1.75
   Hydroxymethylbilane => H2O + Uroporphyrinogen III  (cytosol)
   Genes: WP_006103905.1

116. Uroporphyrinogen methyltransferase (UPP3MT), EC 2.1.1.107
   2 S-Adenosyl-L-methionine + Uroporphyrinogen III => 2 S-Adenosyl-L-homocysteine + Dihydrosirohydrochlorin + H+  (cytosol)
   Genes: WP_006099113.1 or WP_006102755.1

117. Sirohydrochlorin dehydrogenase (NAD) (SHCHD2), EC 1.3.1.76
   Dihydrosirohydrochlorin + Nicotinamide adenine dinucleotide => H+ + Nicotinamide adenine dinucleotide - reduced + Sirohydrochlorin  (cytosol)
   Genes: WP_006102755.1

118. SHCHD3
   Dihydrosirohydrochlorin + Nicotinamide adenine dinucleotide => H+ + Nicotinamide adenine dinucleotide - reduced + Sirohydrochlorin 2  (cytosol)
   Genes: WP_006102755.1

119. Uroporphyrinogen decarboxylase (uroporphyrinogen III) (UPPDC1), EC 4.1.1.37
   4 H+ + Uroporphyrinogen III => 4 CO2 + Coproporphyrinogen III  (cytosol)
   Genes: WP_006105115.1

120. Glutamyl-tRNA reductase (GLUTRR), EC 1.2.1.70
   L-Glutamyl-tRNA(Glu) + H+ + Nicotinamide adenine dinucleotide phosphate - reduced => L-Glutamate 1-semialdehyde + Nicotinamide adenine dinucleotide phosphate + TRNA (Glu)  (cytosol)
   Genes: WP_006098488.1

121. Glutamyl-tRNA synthetase (GLUTRS), EC 6.1.1.24
   ATP + L-Glutamate + TRNA (Glu) => AMP + L-Glutamyl-tRNA(Glu) + Diphosphate  (cytosol)
   Genes: WP_006105794.1